One subsystem of EMBL GEMs Methylacidiphilum infernorum V4, a genome-scale metabolic model of Methylacidiphilum infernorum V4: 33 reactions and 12 genes.
The model file names no subsystems; reactions are grouped by the subsystem or pathway that their identifiers have in BiGG, VMH, KEGG or MetaCyc, so a group may be only a fragment of its pathway.

1. N acetyl D mannosamine proton symport
   N-Acetyl-D-mannosamine [extracellular space] + H+ [extracellular space] -> N-Acetyl-D-mannosamine [cytosol] + H+ [cytosol]

2. Adenosine transport in via proton symport
   Adenosine [extracellular space] + H+ [extracellular space] -> Adenosine [cytosol] + H+ [cytosol]
   Genes: WP_079200454.1

3. L asparagine reversible transport via proton symport
   L-Asparagine [extracellular space] + H+ [extracellular space] <-> L-Asparagine [cytosol] + H+ [cytosol]

4. Calcium transport inout via proton antiporter
   Calcium [cytosol] + H+ [extracellular space] <-> H+ [cytosol] + Calcium [extracellular space]

5. Cadmium transport out via ABC system, EC 3.6.3.46
   ATP [cytosol] + Cadmium [cytosol] + H2O [cytosol] -> ADP [cytosol] + H+ [cytosol] + Phosphate [cytosol] + Cadmium [extracellular space]
   Genes: WP_079200427.1

6. Cobalt (Co+2) transport via diffusion (extracellular to cytoplasm)
   Co2+ [cytosol] <-> Co2+ [extracellular space]

7. Cytosine transport in via proton symport
   Cytosine [extracellular space] + H+ [extracellular space] -> Cytosine [cytosol] + H+ [cytosol]
   Genes: WP_079200454.1

8. Copper export via ATPase, EC 3.6.3.4
   ATP [cytosol] + Cu2+ [cytosol] + H2O [cytosol] -> ADP [cytosol] + H+ [cytosol] + Phosphate [cytosol] + Cu2+ [extracellular space]
   Genes: WP_012463795.1 or WP_079200427.1

9. Cys Gly transport in via symport
   Cys-Gly [extracellular space] + H+ [extracellular space] -> Cys-Gly [cytosol] + H+ [cytosol]

10. Cytidine transport in via proton symport
   Cytidine [extracellular space] + H+ [extracellular space] -> Cytidine [cytosol] + H+ [cytosol]

11. Dodecanoate transport via proton symport
   Dodecanoate (n-C12:0) [periplasm] + H+ [periplasm] -> Dodecanoate (n-C12:0) [cytosol] + H+ [cytosol]

12. Iron (II) transport via ABC system
   ATP [cytosol] + H2O [cytosol] + Fe2+ [extracellular space] -> ADP [cytosol] + Fe2+ [cytosol] + H+ [cytosol] + Phosphate [cytosol]
   Genes: WP_012463387.1

13. D-fructose transport via PEP:Pyr PTS
   Phosphoenolpyruvate [cytosol] + D-Fructose [extracellular space] -> D-Fructose 1-phosphate [cytosol] + Pyruvate [cytosol]
   Genes: WP_012464380.1

14. D galactose transport in via proton symport
   D-Galactose [extracellular space] + H+ [extracellular space] -> D-Galactose [cytosol] + H+ [cytosol]
   Genes: WP_079200449.1

15. Hexadecanoate transport via proton symport
   H+ [periplasm] + Hexadecanoate (n-C16:0) [periplasm] -> H+ [cytosol] + Hexadecanoate (n-C16:0) [cytosol]

16. Hexanesulfonate transport via ABC system
   ATP [cytosol] + H2O [cytosol] + Hexanesulfonate [extracellular space] -> ADP [cytosol] + H+ [cytosol] + Phosphate [cytosol] + Hexanesulfonate [cytosol]

17. Indoleacetaldehyde transport  extracellular
   Indole 3 acetaldehyde [cytosol] <-> Indole 3 acetaldehyde [extracellular space]

18. Inosine transport in via proton symport
   H+ [extracellular space] + Inosine [extracellular space] -> H+ [cytosol] + Inosine [cytosol]
   Genes: WP_079200454.1

19. Potassium ABC transporter, EC 3.6.3.12
   ATP [cytosol] + H2O [cytosol] + Potassium [extracellular space] -> ADP [cytosol] + H+ [cytosol] + Potassium [cytosol] + Phosphate [cytosol]
   Genes: WP_012462375.1 and WP_012462376.1 and WP_012462377.1

20. Maltohexaose transport via ABC system
   ATP [cytosol] + H2O [cytosol] + Maltohexaose [extracellular space] -> ADP [cytosol] + H+ [cytosol] + Maltohexaose [cytosol] + Phosphate [cytosol]

21. Manganese transport in via proton symport
   H+ [extracellular space] + Mn2+ [extracellular space] -> H+ [cytosol] + Mn2+ [cytosol]
   Genes: WP_012463362.1

22. Nickel transport via ABC system, EC 3.6.3.24
   ATP [cytosol] + H2O [cytosol] + Nickel [extracellular space] -> ADP [cytosol] + H+ [cytosol] + Nickel [cytosol] + Phosphate [cytosol]

23. Nitrate transport in via proton symport
   H+ [extracellular space] + Nitrate [extracellular space] -> H+ [cytosol] + Nitrate [cytosol]
   Genes: WP_012463428.1

24. O-antigen unit (O5) translocase
   H+ [periplasm] + Undecaprenyl diphosphate galactose-rhamnose-mannose-abequose-acetyl [cytosol] -> H+ [cytosol] + Undecaprenyl diphosphate galactose-rhamnose-mannose-abequose-acetyl [periplasm]

25. O-antigen unit (O5) translocase
   Undecaprenyl diphosphate galactose-rhamnose-mannose-abequose-acetyl [periplasm] -> Undecaprenyl diphosphate galactose-rhamnose-mannose-abequose-acetyl [extracellular space]

26. Octadecanoate transport via proton symport
   H+ [periplasm] + Octadecanoate (n-C18:0) [periplasm] -> H+ [cytosol] + Octadecanoate (n-C18:0) [cytosol]

27. Octadecenoate transport via proton symport
   H+ [periplasm] + Octadecenoate (n-C18:1) [periplasm] -> H+ [cytosol] + Octadecenoate (n-C18:1) [cytosol]

28. Phosphate transport via ABC system, EC 3.6.3.27
   ATP [cytosol] + H2O [cytosol] + Phosphate [extracellular space] -> ADP [cytosol] + H+ [cytosol] + 2 Phosphate [cytosol]
   Genes: WP_012462731.1

29. Sulfur diffusion
   Sulfur [extracellular space] <-> Sulfur [cytosol]
   Genes: none (spontaneous)

30. Thymine transport inout via proton symport
   H+ [extracellular space] + Thymine [extracellular space] <-> H+ [cytosol] + Thymine [cytosol]

31. Trehalose transport via PEP:Pyr PTS, EC 2.7.1.69
   Phosphoenolpyruvate [cytosol] + Trehalose [extracellular space] -> Pyruvate [cytosol] + Alpha,alpha'-Trehalose 6-phosphate [cytosol]

32. Tetradecanoate transport via proton symport
   H+ [periplasm] + Tetradecanoate (n-C14:0) [periplasm] -> H+ [cytosol] + Tetradecanoate (n-C14:0) [cytosol]

33. Trithionate transport
   Trithionate [extracellular space] -> Trithionate [periplasm]

Genes: WP_079200454.1, WP_079200427.1, WP_012463795.1, WP_012463387.1, WP_012464380.1, WP_079200449.1, WP_012462375.1, WP_012462376.1, WP_012462377.1, WP_012463362.1, WP_012463428.1, WP_012462731.1

Subsystem: Transport